Fatty acid biosynthesis in Glarea lozoyensis 74030

Class: Lipid metabolism. Proteins placed by automatic annotation (unreviewed entries).

Member: very-long-chain (3R)-3-hydroxyacyl-CoA dehydratase (EC 4.2.1.134). Genes: M7I_3667 (H0EM41)
  a very-long-chain (3R)-3-hydroxyacyl-CoA = a very-long-chain (2E)-enoyl-CoA + H2O [RHEA:45812]
Member: very-long-chain 3-oxoacyl-CoA reductase (EC 1.1.1.330). Genes: M7I_7778 (H0EY80)
  a very-long-chain (3R)-3-hydroxyacyl-CoA + NADP(+) = a very-long-chain 3-oxoacyl-CoA + NADPH + H(+) [RHEA:48680]
